AGORA2 Cronobacter sakazakii ES15: Tryptophan metabolism
Organism: Cronobacter sakazakii ES15
16 reactions and 23 genes.

- 5-hydroxy-L-tryptophan + H+ -> CO2 + Serotonin in the cytosol. 5-Hydroxy-L-Tryptophan Decarboxy-Lyase (EC 4.1.1.28), encoded by WP_041460906.1 or ES15_RS18785. MetaNetX MNXR95078.
- 5-hydroxykynurenine + H+ -> 5-Hydroxykynurenamine + CO2 in the cytosol. 5-Hydroxykynurenamine Decarboxy-Lyase (EC 4.1.1.28), encoded by ES15_RS18785 or WP_041460906.1. MetaNetX MNXR279.
- 2 Acetyl-CoA <-> Acetoacetyl-CoA + CoA in the cytosol. Acetyl Coenzyme A C-Acetyltransferase (EC 2.3.1.9), encoded by (WP_007780194.1 or ES15_RS18320 or WP_012124132.1 or ES15_RS05775) or (ES15_RS05775 or ES15_RS03610 or ES15_RS18320 or WP_004385685.1). Rhea 21039; KEGG R00238; MetaNetX MNXR95194.
- chorismate + L-glutamine -> anthranilate + L-glutamate + H+ + Pyruvate in the cytosol. anthranilate synthase (EC 4.1.3.27), encoded by 1138308.5.1773_2_5.peg or 1138308.5.1774_1.peg. MetaNetX MNXR32743.
- anthranilate + 5-Phospho-alpha-D-ribose 1-diphosphate -> Diphosphate + N-(5-Phospho-D-ribosyl)anthranilate in the cytosol. anthranilate phosphoribosyltransferase (EC 2.4.2.18), encoded by 1138308.5.1773_2_5.peg. MetaNetX MNXR68365.
- N-(5-Phospho-D-ribosyl)anthranilate <-> 1-(2-Carboxyphenylamino)-1-deoxy-D-ribulose 5-phosphate in the cytosol. phosphoribosylanthranilate isomerase (EC 5.3.1.24), encoded by 1138308.5.1772_9_6.peg. MetaNetX MNXR4422.
- 1-(2-Carboxyphenylamino)-1-deoxy-D-ribulose 5-phosphate + H+ -> C-(3-Indolyl)-glycerol 3-phosphate + CO2 + H2O in the cytosol. indole-3-glycerol-phosphate synthase (EC 4.1.1.48), encoded by 1138308.5.1772_9_6.peg. MetaNetX MNXR3091.
- C-(3-Indolyl)-glycerol 3-phosphate + L-serine -> Glyceraldehyde 3-phosphate + H2O + L-tryptophan in the cytosol. tryptophan synthase (indoleglycerol phosphate) (EC 4.2.1.20), encoded by 1138308.5.1770_10.peg or 1138308.5.1771_11.peg. MetaNetX MNXR7565.
- C-(3-Indolyl)-glycerol 3-phosphate <-> Glyceraldehyde 3-phosphate + Indole in the cytosol. (1S,2R)-1-C-(indol-3-yl)glycerol 3-phosphate (EC 4.2.1.20), encoded by (ES15_RS09035 and unknown gene) or ES15_RS15110. MetaNetX MNXR9546.
- Indole + L-serine -> H2O + L-tryptophan in the cytosol. tryptophan synthase (indole) (EC 4.2.1.122, 4.2.1.20), encoded by (unknown gene and ES15_RS09035) or ES15_RS15110.
- H+ + L-tryptophan -> CO2 + Tryptamine in the cytosol. L-Tryptophan Decarboxy-Lyase (EC 4.1.1.28), encoded by ES15_RS18785 or WP_041460906.1. Rhea 30342; KEGG R00685; MetaNetX MNXR101250.
- chorismate + Ammonium -> anthranilate + H2O + H+ + Pyruvate in the cytosol. anthranilate synthase 2 (EC 4.1.3.27), encoded by ES15_RS09055 and ES15_RS09050. MetaNetX MNXR81688.
- 5-(beta-Formylethyl)-4,6-dihydroxypicolinate + H2O + NADP+ <-> 5-(beta-Carboxyethyl)-4,6-dihydroxypicolinate + 2 H+ + NADPH in the cytosol. 5-(2-Formylethyl)-4,6-dihydroxypicolinate: NADP+ Oxidoreductase, encoded by CsakCS931_RS02060 [WP_007892029.1] or WP_014727892.1 or ES15_RS01225.
- 5-(beta-Formylethyl)-4,6-dihydroxypicolinate + H2O + NAD+ <-> 5-(beta-Carboxyethyl)-4,6-dihydroxypicolinate + 2 H+ + NADH in the cytosol. 5-(2-Formylethyl)-4,6-dihydroxypicolinate: NAD+ Oxidoreductase, encoded by WP_014727892.1 or ES15_RS01225 or CsakCS931_RS02060 [WP_007892029.1].
- 2 3-hydroxyanthranilate + 4 O2 -> Cinnavalininate + 2 Hydrogen peroxide + 4 H+ + 2 superoxide in the cytosol. Catalase (EC 1.11.1.6), encoded by ES15_RS03290 or ES15_RS11510. KEGG R02670.
- cis,cis-2-amino-3-(3-oxoprop-1-enyl)but-2-enedioate + H+ -> 2-aminomuconate 6-semialdehyde(1-) + CO2 in the cytosol. Picolinic Acid Decarboxylase (EC 4.1.1.45), encoded by WP_007871618.1. Rhea 16560; KEGG R04323; MetaNetX MNXR102410.